Phenylacetate degradation in Paraburkholderia franconis

Class: Aromatic compound metabolism. Proteins placed by automatic annotation (unreviewed entries).

Member: phenylacetate--CoA ligase (EC 6.2.1.30). Genes: paaF (GCT13_36385, A0A7X1TK31)
  2-phenylacetate + ATP + CoA = phenylacetyl-CoA + AMP + diphosphate [RHEA:20956]
